Organism: Escherichia coli (strain K12 / MC4100 / BW2952)
Category: Metabolic
Propagated by homology from PW002057

Proteins
Fatty acid oxidation complex subunit alpha (fadB, P21177); Cysteine desulfurase (iscS, P0A6B7)

Genes in the diagram
fabR, sufS

Compounds and other labels in the diagram
Adenosine diphosphate; Adenosine triphosphate; Adenosylcobalamin; Carbon dioxide; Hydrogen carbonate; Hydrogen Ion; Phosphate; Propionic acid; Propionyl-CoA; R-Methylmalonyl-CoA; S-Methylmalonyl-CoA; Succinic acid; Succinyl-CoA

Description
The degradation of propanoyl-CoA starts with propanoyl-CoA undergoing a decarboxylase reaction by reacting with hydrogen carbonate and ATP resulting in the release of a phosphate, an ADP, a hydrogen ion and an S-methylmalonyl-CoA. This compound in turn reacts through an epimerase reaction resulting in the release of a R-methylmalonyl-CoA. This compound in turn can undergo a reversible reaction through a methylmalonyl-CoA mutase resulting in the release of a succinyl-CoA. This compound can be converted back to R-methylmalonyl-CoA through a methylmalonyl-CoA mutase. Methylmalonyl-CoA can then be converted into propanoyl-CoA through a methylmalonyl CoA decarboxylase . This compound in turn reacts with a succinate through a propionyl-CoA succinate CoA transferase resulting in the release of a propanoate and a succinyl-CoA.

Pathway: Propanoyl-CoA Degradation (PW495664)